Butanoate metabolism in Thermanaerovibrio acidaminovorans DSM 6589
Subsystem of EMBL GEMs Thermanaerovibrio acidaminovorans DSM 6589, a genome-scale metabolic model of Thermanaerovibrio acidaminovorans DSM 6589. It holds 3 reactions and 4 genes.
The model file names no subsystems; reactions are grouped by the subsystem or pathway that their identifiers have in BiGG, VMH, KEGG or MetaCyc, so a group may be only a fragment of its pathway.

1. Butyrate kinase, EC 2.7.2.7
   ATP + Butyrate (n-C4:0) -> ADP + Butanoyl phosphate  (cytosol)
   Genes: YP_003316972.1 or YP_003317108.1 or YP_003317109.1

2. Phosphate butyryltransferase, EC 2.3.1.19
   Butanoyl-CoA + Phosphate <-> Coenzyme A + Butanoyl phosphate  (cytosol)
   Genes: YP_003316971.1

3. HCO3 equilibration reaction, EC 4.2.1.1
   CO2 + H2O <-> H+ + Bicarbonate  (cytosol)
   Genes: none (spontaneous)

Genes: YP_003316972.1, YP_003317108.1, YP_003317109.1, YP_003316971.1